Organism: Schistosoma mansoni. Proteins placed by automatic annotation (unreviewed entries).

Member: fructose-bisphosphatase (EC 3.1.3.11). Genes: G4VML1, Q5I945
  beta-D-fructose 1,6-bisphosphate + H2O = beta-D-fructose 6-phosphate + phosphate [RHEA:11064]
Member: triose-phosphate isomerase (EC 5.3.1.1). Genes: G4V6B9
  D-glyceraldehyde 3-phosphate = dihydroxyacetone phosphate [RHEA:18585]
Member: pyruvate carboxylase (EC 6.4.1.1). Genes: A0A3Q0KND4
  hydrogencarbonate + pyruvate + ATP = oxaloacetate + ADP + phosphate + H(+) [RHEA:20844]
Other members. Genes: A0A3Q0KLK1

Pathway: gluconeogenesis (carbohydrate biosynthesis) in Schistosoma mansoni.
